A KEGG organism pathway
Organism: Arsenicicoccus sp. oral taxon 190 (Prokaryotes > Bacteria > Actinomycetota > Arsenicicoccus)
Derived from the reference map by orthology, which does not show that the pathway is active here.

[Reactions]
- 5-Oxopentanoate <=> Glutarate. 5-Oxopentanoate + NAD+ + H2O <=> Glutarate + NADH + H+ (R02401, EC 1.2.1.20). Catalysed by succinate-semialdehyde dehydrogenase / glutarate-semialdehyde dehydrogenase: gabD2 (ADJ73_00210), ADJ73_04470.
- (S)-2-Hydroxyglutarate => 2-Oxoglutarate. (S)-2-Hydroxyglutarate + Quinone <=> 2-Oxoglutarate + Hydroquinone (R12217, EC 1.1.5.13). Catalysed by (S)-2-hydroxyglutarate dehydrogenase: ADJ73_06720.
- Crotonoyl-CoA => (S)-3-Hydroxybutanoyl-CoA. (S)-3-Hydroxybutanoyl-CoA <=> Crotonoyl-CoA + H2O (R03026, EC 4.2.1.17). Catalysed by enoyl-CoA hydratase: ADJ73_08855.
- Acetoacetyl-CoA => Acetyl-CoA. 2 Acetyl-CoA <=> CoA + Acetoacetyl-CoA (R00238, EC 2.3.1.9). Catalysed by acetyl-CoA C-acetyltransferase: ADJ73_00440, ADJ73_02175, ADJ73_15635.
- Enzyme N6-(dihydrolipoyl)lysine => Enzyme N6-(lipoyl)lysine. Enzyme N6-(dihydrolipoyl)lysine + NAD+ <=> Enzyme N6-(lipoyl)lysine + NADH + H+ (R07618, EC 1.8.1.4). Catalysed by dihydrolipoyl dehydrogenase: ADJ73_09890, ADJ73_13890.
- L-Lysine <=> (3S)-3,6-Diaminohexanoate (R00461, EC 5.4.3.2). Catalysed by lysine 2,3-aminomutase: ADJ73_12525.
- (3S)-3,6-Diaminohexanoate <=> (3S,5S)-3,5-Diaminohexanoate (R03275, EC 5.4.3.3). Catalysed by beta-lysine 5,6-aminomutase alpha subunit: ADJ73_12510; beta-lysine 5,6-aminomutase beta subunit: ADJ73_12505.
- (3S,5S)-3,5-Diaminohexanoate <=> (S)-5-Amino-3-oxohexanoic acid. (3S,5S)-3,5-Diaminohexanoate + H2O + NAD+ <=> (S)-5-Amino-3-oxohexanoic acid + Ammonia + NADH + H+ (R03349, EC 1.4.1.11). Catalysed by L-erythro-3,5-diaminohexanoate dehydrogenase: ADJ73_12520.
- (S)-5-Amino-3-oxohexanoic acid => Acetoacetate + L-3-Aminobutyryl-CoA. (S)-5-Amino-3-oxohexanoic acid + Acetyl-CoA <=> L-3-Aminobutyryl-CoA + Acetoacetate (R10564, EC 2.3.1.247). Catalysed by 3-keto-5-aminohexanoate cleavage enzyme: ADJ73_01305.
- L-3-Aminobutyryl-CoA => Crotonoyl-CoA. L-3-Aminobutyryl-CoA <=> Crotonoyl-CoA + Ammonia (R03030, EC 4.3.1.14). Catalysed by 3-aminobutyryl-CoA ammonia-lyase: ADJ73_12500.
- D-Lysine <=> (2R,5S)-2,5-Diaminohexanoate (R02852, EC 5.4.3.3). Catalysed by beta-lysine 5,6-aminomutase alpha subunit: ADJ73_12510; beta-lysine 5,6-aminomutase beta subunit: ADJ73_12505.
- (2R,5S)-2,5-Diaminohexanoate <=> 2-Amino-5-oxohexanoate. (2R,5S)-2,5-Diaminohexanoate + H2O + NAD+ <=> 2-Amino-5-oxohexanoate + Ammonia + NADH + H+ (R04687, EC 1.4.1.12). Catalysed by 2,4-diaminopentanoate dehydrogenase: ADJ73_08360.
- (2R,5S)-2,5-Diaminohexanoate <=> 2-Amino-5-oxohexanoate. (2R,5S)-2,5-Diaminohexanoate + H2O + NADP+ <=> 2-Amino-5-oxohexanoate + Ammonia + NADPH + H+ (R04688, EC 1.4.1.12). Catalysed by 2,4-diaminopentanoate dehydrogenase: ADJ73_08360.

The pathway described above: Lysine degradation - Arsenicicoccus sp. oral taxon 190
KEGG pathway ars00310
Class: Metabolism > Amino acid metabolism
